Organism: Oryza brachyantha
Source: MapMan bin assignment (PLAZA 5.0)

Sensing and signalling (4):
- OB01G33480
- LOC102710831 (serine/threonine-protein kinase SAPK9)
- OB06G29820
- LOC102711156 (serine/threonine-protein kinase STY13-like)

MapMan bin: External stimuli response > carbon dioxide
Identifier: 26.2
Parent bin: External stimuli response
Child terms with annotated genes: External stimuli response > carbon dioxide > sensing and signalling (4)
